One subsystem of EMBL GEMs Cellulomonas cellasea DSM 20118, a genome-scale metabolic model of Cellulomonas cellasea DSM 20118: 17 reactions and 2 genes.
The model file names no subsystems; reactions are grouped by the subsystem or pathway that their identifiers have in BiGG, VMH, KEGG or MetaCyc, so a group may be only a fragment of its pathway.

1. Ketogluconate transport via diffusion  extracellular to periplasm
   2-Dehydro-D-gluconate [extracellular space] ⇌ 2-Dehydro-D-gluconate [periplasm]

2. 4-hydroxybenzaldehyde transport via diffusion (extracellular to periplasm)
   4-Hydroxybenzaldehyde [extracellular space] ⇌ 4-Hydroxybenzaldehyde [periplasm]
   Genes: WP_052103298.1

3. 4-Hydroxybenzoate transport (extracellular)
   4-Hydroxybenzoate [extracellular space] ⇌ 4-Hydroxybenzoate [periplasm]
   Genes: WP_052103298.1

4. Adenosine transport via diffusion (extracellular to periplasm)
   Adenosine [extracellular space] ⇌ Adenosine [periplasm]

5. Arsenate transporter (extracellular to periplasm)
   Arsenate [extracellular space] ⇌ Arsenate [periplasm]
   Genes: WP_052103298.1

6. Butanol transport via diffusion (extracellular to periplasm)
   Butanol [extracellular space] ⇌ Butanol [periplasm]
   Genes: WP_052103298.1

7. Benzaldehyde transport via diffusion (Extra-organism to periplasm)
   Benzaldehyde [periplasm] ⇌ Benzaldehyde [extracellular space]
   Genes: WP_052103298.1

8. Deoxyadenosine transport via diffusion (extracellular to periplasm)
   Deoxyadenosine [extracellular space] ⇌ Deoxyadenosine [periplasm]

9. Deoxycytidine transport via diffusion (extracellular to periplasm)
   Deoxycytidine [extracellular space] ⇌ Deoxycytidine [periplasm]

10. Fe-enterobactin transport via ton system (extracellular)
   Fe-enterobactin [extracellular space] + H+ [periplasm] → H+ [cytosol] + Fe-enterobactin [periplasm]

11. Guanine transport via diffusion (extracellular to periplasm)
   Guanine [extracellular space] ⇌ Guanine [periplasm]
   Genes: WP_052103298.1

12. 4-hydroxyphenylacetate transport via diffusion (extracellular to periplasm)
   4-Hydroxyphenylacetate [extracellular space] ⇌ 4-Hydroxyphenylacetate [periplasm]
   Genes: WP_034631108.1

13. Inosine transport via diffusion (extracellular to periplasm)
   Inosine [extracellular space] ⇌ Inosine [periplasm]

14. Salmochelin S4 Fe III transport via ton system extracellular
   H+ [periplasm] + Salmochelin-S4-Fe-III [extracellular space] → H+ [cytosol] + Salmochelin-S4-Fe-III [periplasm]

15. Toluene  outer membrane porin transport
   Toluene [extracellular space] ⇌ Toluene [periplasm]
   Genes: WP_052103298.1

16. Tetradecenoate transport via facilitated irreversible diffusion (extracellular to periplasm)
   Tetradecenoate (n-C14:1) [extracellular space] → Tetradecenoate (n-C14:1) [periplasm]

17. Uridine transport via diffusion (extracellular to periplasm)
   Uridine [extracellular space] ⇌ Uridine [periplasm]

Genes: WP_052103298.1, WP_034631108.1

Subsystem: Transport, Outer Membrane